# External stimuli response > pathogen > pattern-triggered immunity (PTI) network > bacterial elicitor response > FLS2-BAK1 flagellin receptor complex

Organism: Arabidopsis thaliana
Source: MapMan bin assignment (PLAZA 5.0)

External stimuli response > pathogen > pattern-triggered immunity (PTI) network > bacterial elicitor response > FLS2-BAK1 flagellin receptor complex > flagellin receptor protein kinase component (FLS2) (1):
- FLS2

External stimuli response > pathogen > pattern-triggered immunity (PTI) network > bacterial elicitor response > FLS2-BAK1 flagellin receptor complex > co-receptor kinase component (BAK1) (5):
BAK1, SERK1, SERK2, SERK4, SERK5

External stimuli response > pathogen > pattern-triggered immunity (PTI) network > bacterial elicitor response > FLS2-BAK1 flagellin receptor complex > dynamically associated protein kinase (BIK1) (5):
APK1A BIK1 NAK PBL1 PK1B

Identifier: 26.9.1.1.1
Parent bin: External stimuli response > pathogen > pattern-triggered immunity (PTI) network > bacterial elicitor response
Child terms with annotated genes: External stimuli response > pathogen > pattern-triggered immunity (PTI) network > bacterial elicitor response > FLS2-BAK1 flagellin receptor complex > flagellin receptor protein kinase component (FLS2) (1); External stimuli response > pathogen > pattern-triggered immunity (PTI) network > bacterial elicitor response > FLS2-BAK1 flagellin receptor complex > co-receptor kinase component (BAK1) (5); External stimuli response > pathogen > pattern-triggered immunity (PTI) network > bacterial elicitor response > FLS2-BAK1 flagellin receptor complex > dynamically associated protein kinase (BIK1) (5)
